Purine biosynthesis in Kushneria marisflavi SW32

Genome GCF_002157205.1 (Gammaproteobacteria); 16 of 20 orthologous groups present.

- PurF, Glutamine phosphoribosylpyrophosphate amidotransferase (COG0034; EC 2.4.2.14): B9H00_RS01615 (WP_086899181.1, 505 aa)
  5-phospho-beta-D-ribosylamine + L-glutamate + diphosphate = 5-phospho-alpha-D-ribose 1-diphosphate + L-glutamine + H2O
- PurD, Phosphoribosylamine-glycine ligase (COG0151; EC 6.3.4.13): B9H00_RS02955 (WP_086901669.1, 426 aa)
  5-phospho-beta-D-ribosylamine + glycine + ATP = N(1)-(5-phospho-beta-D-ribosyl)glycinamide + ADP + phosphate + H(+)
- PurN, Folate-dependent phosphoribosylglycinamide formyltransferase (COG0299; EC 2.1.2.2): B9H00_RS15625 (WP_086901428.1, 238 aa)
  N(1)-(5-phospho-beta-D-ribosyl)glycinamide + (6R)-10-formyltetrahydrofolate = N(2)-formyl-N(1)-(5-phospho-beta-D-ribosyl)glycinamide + (6S)-5,6,7,8-tetrahydrofolate + H(+)
- PurU, Formyltetrahydrofolate hydrolase (COG0788; EC 3.5.1.10): B9H00_RS06800 (WP_086900014.1, 288 aa), B9H00_RS08905 (WP_086900362.1, 288 aa), B9H00_RS16110 (WP_086901512.1, 284 aa)
  (6R)-10-formyltetrahydrofolate + H2O = (6S)-5,6,7,8-tetrahydrofolate + formate + H(+)
- PurL1, Phosphoribosylformylglycinamidine (FGAM) synthase, synthetase domain (COG0046; EC 6.3.5.3): B9H00_RS03410 (WP_086899481.1, 1299 aa)
  N(2)-formyl-N(1)-(5-phospho-beta-D-ribosyl)glycinamide + L-glutamine + ATP + H2O = 2-formamido-N(1)-(5-O-phospho-beta-D-ribosyl)acetamidine + L-glutamate + ADP + phosphate + H(+)
- PurL2, Phosphoribosylformylglycinamidine (FGAM) synthase, glutamine amidotransferase domain (COG0047; EC 6.3.5.3): B9H00_RS03410 (WP_086899481.1, 1299 aa)
  N(2)-formyl-N(1)-(5-phospho-beta-D-ribosyl)glycinamide + L-glutamine + ATP + H2O = 2-formamido-N(1)-(5-O-phospho-beta-D-ribosyl)acetamidine + L-glutamate + ADP + phosphate + H(+)
- PurM, Phosphoribosylaminoimidazole (AIR) synthetase (COG0150; EC 6.3.3.1): B9H00_RS15630 (WP_086901429.1, 355 aa)
  2-formamido-N(1)-(5-O-phospho-beta-D-ribosyl)acetamidine + ATP = 5-amino-1-(5-phospho-beta-D-ribosyl)imidazole + ADP + phosphate + H(+)
- PurK, Phosphoribosylaminoimidazole carboxylase (NCAIR synthetase) (COG0026; EC 6.3.4.18): B9H00_RS11940 (WP_086900829.1, 372 aa)
  5-amino-1-(5-phospho-beta-D-ribosyl)imidazole + hydrogencarbonate + ATP = 5-carboxyamino-1-(5-phospho-D-ribosyl)imidazole + ADP + phosphate + 2 H(+)
- PurE, Phosphoribosylcarboxyaminoimidazole (NCAIR) mutase (COG0041; EC 5.4.99.18): B9H00_RS11935 (WP_086900828.1, 163 aa)
  5-carboxyamino-1-(5-phospho-D-ribosyl)imidazole + H(+) = 5-amino-1-(5-phospho-D-ribosyl)imidazole-4-carboxylate
- PurC, Phosphoribosylaminoimidazole-succinocarboxamide (SAICAR) synthase (COG0152; EC 6.3.2.6): B9H00_RS03305 (WP_086899466.1, 241 aa)
  5-amino-1-(5-phospho-D-ribosyl)imidazole-4-carboxylate + L-aspartate + ATP = (2S)-2-[5-amino-1-(5-phospho-beta-D-ribosyl)imidazole-4-carboxamido]succinate + ADP + phosphate + 2 H(+)
- PurB, Adenylosuccinate lyase (COG0015; EC 4.3.2.2): B9H00_RS10040 (WP_086900539.1, 383 aa), B9H00_RS14315 (WP_086901227.1, 458 aa)
  (1) N(6)-(1,2-dicarboxyethyl)-AMP = fumarate + AMP. (2) (2S)-2-[5-amino-1-(5-phospho-beta-D-ribosyl)imidazole-4-carboxamido]succinate = 5-amino-1-(5-phospho-beta-D-ribosyl)imidazole-4-carboxamide + fumarate
- PurH, Phosphoribosylaminoimidazolecarboxamide formyltransferase (AICAR transformylase) (COG0138; EC 2.1.2.3): B9H00_RS01355 (WP_086899146.1, 529 aa), B9H00_RS11190 (WP_086900729.1, 1076 aa)
  (6R)-10-formyltetrahydrofolate + 5-amino-1-(5-phospho-beta-D-ribosyl)imidazole-4-carboxamide = 5-formamido-1-(5-phospho-D-ribosyl)imidazole-4-carboxamide + (6S)-5,6,7,8-tetrahydrofolate
- PurA, Adenylosuccinate synthase (COG0104; EC 6.3.4.4): B9H00_RS14220 (WP_086901210.1, 431 aa)
  IMP + L-aspartate + GTP = N(6)-(1,2-dicarboxyethyl)-AMP + GDP + phosphate + 2 H(+)
- GuaB, IMP dehydrogenase/GMP reductase (COG0516; EC 1.1.1.205): B9H00_RS03690 (WP_086899529.1, 488 aa)
  IMP + NAD(+) + H2O = XMP + NADH + H(+)
- GuaA1, GMP synthase, glutamine amidotransferase domain (COG0518; EC 6.3.5.2): B9H00_RS03685 (WP_086899528.1, 524 aa), B9H00_RS04520 (WP_086899658.1, 250 aa), B9H00_RS10990 (WP_086901835.1, 224 aa)
  XMP + L-glutamine + ATP + H2O = GMP + L-glutamate + AMP + diphosphate + 2 H(+)
- GuaA2, GMP synthase, PP-ATPase domain/subunit (COG0519; EC 6.3.5.2): B9H00_RS03685 (WP_086899528.1, 524 aa)
  XMP + L-glutamine + ATP + H2O = GMP + L-glutamate + AMP + diphosphate + 2 H(+)
Not found in this genome: PurT (COG0027), PurS (COG1828), PurP (COG1759), PurO (COG3363)
